Cysteine biosynthesis in Staphylococcus haemolyticus JCSC1435

Genome GCF_000009865.1 (Bacilli); 7 of 8 orthologous groups present.

- MET3, Sulfate adenylyltransferase small subunit (COG2046; EC 2.7.7.4): SH_RS01945 (WP_011274745.1, 392 aa)
  sulfate + ATP + H(+) = adenosine 5'-phosphosulfate + diphosphate
- CysC, Adenylylsulfate kinase (COG0529; EC 2.7.1.25): SH_RS01950 (WP_011274746.1, 199 aa)
  adenosine 5'-phosphosulfate + ATP = 3'-phosphoadenylyl sulfate + ADP + H(+)
- CysH, Phosphoadenylyl sulfate (PAPS) reductase (COG0175; EC 1.8.4.8): SH_RS01915 (WP_011274739.1, 243 aa)
  [thioredoxin]-disulfide + sulfite + adenosine 3',5'-bisphosphate + 2 H(+) = [thioredoxin]-dithiol + 3'-phosphoadenylyl sulfate
- CysJ, Sulfite reductase alpha subunit (flavoprotein) (COG0369; EC 1.8.1.2): SH_RS01920 (WP_011274740.1, 622 aa)
  hydrogen sulfide + 3 NADP(+) + 3 H2O = sulfite + 3 NADPH + 4 H(+)
- CysI, Sulfite reductase beta subunit (hemoprotein) (COG0155; EC 1.8.1.2): SH_RS01925 (WP_011274741.1, 573 aa)
  hydrogen sulfide + 3 NADP(+) + 3 H2O = sulfite + 3 NADPH + 4 H(+)
- CysE, Serine acetyltransferase (COG1045; EC 2.3.1.30): SH_RS11945 (WP_172458793.1, 209 aa)
  L-serine + acetyl-CoA = O-acetyl-L-serine + CoA
- CysK, Cysteine synthase (COG0031; EC 2.5.1.47): SH_RS12095 (WP_002449949.1, 310 aa), SH_RS12370 (WP_011276798.1, 298 aa)
  O-acetyl-L-serine + hydrogen sulfide = L-cysteine + acetate
Not found in this genome: CysN (COG2895)
